Organism: Kosakonia oryziphila. Proteins placed by automatic annotation (unreviewed entries).

Member: molybdopterin synthase (EC 2.8.1.12). Genes: GA0061070_1003132 (A0A1C4A4G7)
  2 [molybdopterin-synthase sulfur-carrier protein]-C-terminal-Gly-aminoethanethioate + cyclic pyranopterin phosphate + H2O = molybdopterin + 2 [molybdopterin-synthase sulfur-carrier protein]-C-terminal Gly-Gly + 2 H(+) [RHEA:26333]
Member: molybdopterin adenylyltransferase (EC 2.7.7.75). Genes: GA0061070_100198 (A0A1C3YZC4)
  molybdopterin + ATP + H(+) = adenylyl-molybdopterin + diphosphate [RHEA:31331]
Member: molybdopterin molybdotransferase (EC 2.10.1.1). Genes: GA0061070_10467 (A0A1C4FY62)
  adenylyl-molybdopterin + molybdate = Mo-molybdopterin + AMP + H(+) [RHEA:35047]
Member: GTP 3',8-cyclase (EC 4.1.99.22). Genes: moaA (GA0061070_1003128, A0A1C4A437)
  GTP + AH2 + S-adenosyl-L-methionine = (8S)-3',8-cyclo-7,8-dihydroguanosine 5'-triphosphate + 5'-deoxyadenosine + L-methionine + A + H(+) [RHEA:49576]
Member: cyclic pyranopterin monophosphate synthase (EC 4.6.1.17). Genes: GA0061070_1003130 (A0A1C4A3Z8)
  (8S)-3',8-cyclo-7,8-dihydroguanosine 5'-triphosphate = cyclic pyranopterin phosphate + diphosphate [RHEA:49580]
Other members. Genes: GA0061070_1003129 (A0A1C4A451)

Pathway: molybdopterin biosynthesis (cofactor biosynthesis) in Kosakonia oryziphila.
